# LOC104803612 targets

Organism: Tarenaya hassleriana
Source: PlantRegMap
Method: promoter scan with the factor's binding motif, no further support

Genes with the motif in their promoter (322):
LOC104798497, LOC104798516, LOC104798627, LOC104798761, LOC104798847, LOC104799017, LOC104799371, LOC104799380, LOC104799381, LOC104799552, LOC104799577, LOC104799652, LOC104799757, LOC104799959, LOC104800021, LOC104800301, LOC104800305, LOC104800563, LOC104800673, LOC104800751, LOC104800983, LOC104800994, LOC104801058, LOC104801061, LOC104801092,
LOC104801133, LOC104801141, LOC104801194, LOC104801268, LOC104801351, LOC104801360, LOC104801400, LOC104801564, LOC104801592, LOC104801676, LOC104801709, LOC104801942, LOC104801943, LOC104801992, LOC104802142, LOC104802453, LOC104802900, LOC104802941, LOC104803056, LOC104803058, LOC104803559, LOC104803646, LOC104803697, LOC104803892, LOC104803993,
LOC104804001, LOC104804017, LOC104804056, LOC104804082, LOC104804313, LOC104804419, LOC104804422, LOC104804441, LOC104804525, LOC104804527, LOC104804571, LOC104804621, LOC104804696, LOC104804737, LOC104804763, LOC104804891, LOC104804955, LOC104805039, LOC104805071, LOC104805095, LOC104805196, LOC104805475, LOC104805627, LOC104805688, LOC104805760,
LOC104805921, LOC104805973, LOC104806002, LOC104806003, LOC104806020, LOC104806080, LOC104806169, LOC104806198, LOC104806220, LOC104806364, LOC104806395, LOC104806460, LOC104806565, LOC104806576, LOC104806673, LOC104806709, LOC104806830, LOC104807131, LOC104807395, LOC104807457, LOC104807716, LOC104807878, LOC104807895, LOC104807897, LOC104807899,
LOC104808018, LOC104808082, LOC104808386, LOC104808396, LOC104808496, LOC104808737, LOC104808789, LOC104808826, LOC104808926, LOC104808960, LOC104808998, LOC104809009, LOC104809051, LOC104809203, LOC104809257, LOC104809258, LOC104809533, LOC104810077, LOC104810180, LOC104810227, LOC104810251, LOC104810335, LOC104810361, LOC104810407, LOC104810504,
LOC104810697, LOC104810788, LOC104810914, LOC104811068, LOC104811071, LOC104811162, LOC104811195, LOC104811251, LOC104811471, LOC104811619, LOC104811644, LOC104811645, LOC104811881, LOC104812142, LOC104812150, LOC104812171, LOC104812295, LOC104812533, LOC104812630, LOC104812713, LOC104812788, LOC104813318, LOC104813324, LOC104813339, LOC104813659,
LOC104813677, LOC104813735, LOC104813822, LOC104813847, LOC104813907, LOC104813958, LOC104814450, LOC104814545, LOC104814637, LOC104814778, LOC104814879, LOC104815044, LOC104815045, LOC104815126, LOC104815149, LOC104815156, LOC104815225, LOC104815315, LOC104815396, LOC104815409, LOC104815426, LOC104815555, LOC104815605, LOC104815694, LOC104815716,
LOC104815769, LOC104815960, LOC104815963, LOC104816073, LOC104816146, LOC104816232, LOC104816272, LOC104816508, LOC104816662, LOC104816813, LOC104816837, LOC104816983, LOC104817029, LOC104817074, LOC104817147, LOC104817179, LOC104817242, LOC104817403, LOC104817562, LOC104817648, LOC104817946, LOC104817955, LOC104818026, LOC104818028, LOC104818056,
LOC104818104, LOC104818129, LOC104818130, LOC104818251, LOC104818293, LOC104818294, LOC104818563, LOC104818622, LOC104818662, LOC104818766, LOC104819036, LOC104819037, LOC104819166, LOC104819225, LOC104819255, LOC104819395, LOC104819618, LOC104819672, LOC104819679, LOC104819856, LOC104820092, LOC104820196, LOC104820197, LOC104820212, LOC104820273,
LOC104820303, LOC104820448, LOC104820466, LOC104820496, LOC104820507, LOC104820797, LOC104821008, LOC104821077, LOC104821244, LOC104821282, LOC104821344, LOC104821349, LOC104821350, LOC104821381, LOC104821576, LOC104821630, LOC104821983, LOC104822002, LOC104822028, LOC104822101, LOC104822102, LOC104822141, LOC104822142, LOC104822361, LOC104822366,
LOC104822373, LOC104822488, LOC104822538, LOC104822625, LOC104822944, LOC104823077, LOC104823330, LOC104823397, LOC104823401, LOC104823454, LOC104823522, LOC104823592, LOC104823603, LOC104823666, LOC104823681, LOC104823850, LOC104823934, LOC104824008, LOC104824071, LOC104824170, LOC104824241, LOC104824388, LOC104824536, LOC104824557, LOC104824697,
LOC104824825, LOC104824880, LOC104824895, LOC104825030, LOC104825046, LOC104825183, LOC104825267, LOC104825295, LOC104825307, LOC104825359, LOC104825399, LOC104825438, LOC104825457, LOC104825483, LOC104825496, LOC104825557, LOC104825638, LOC104825655, LOC104825741, LOC104825761, LOC104825871, LOC104825913, LOC104825928, LOC104825933, LOC104826070,
LOC104826307, LOC104826312, LOC104826351, LOC104826824, LOC104826825, LOC104827052, LOC104827053, LOC104827217, LOC104827219, LOC104827376, LOC104827403, LOC104827430, LOC104827582, LOC104827638, LOC104827679, LOC104827705, LOC104827728, TRNAP-CGG, TRNAP-UGG, TRNAT-AGU, TRNAT-UGU, TRNAV-CAC

Product: WRKY transcription factor 18
